A KEGG organism pathway
Organism: Vibrio mediterranei (Prokaryotes > Bacteria > other Gammaproteobacteria > Vibrio)
Projected from a reference pathway through KEGG orthologs, so not all of it need apply to this organism.

## Reaction sequence 1 (genes listed for only part of it)
Step 1: L-Lysine => Cadaverine. L-Lysine <=> Cadaverine + CO2 (R00462, EC 4.1.1.18). Catalysed by lysine decarboxylase: BSZ05_07320.
Step 2: Cadaverine => 5-Aminopentanal. Reaction R12214. No gene is listed for this step.
Step 3: 5-Aminopentanal => 5-Aminopentanoate. Reaction R12215. No gene is listed for this step.
Step 4: 5-Aminopentanoate <=> 5-Oxopentanoate. 5-Aminopentanoate + 2-Oxoglutarate <=> 5-Oxopentanoate + L-Glutamate (R02274, EC 2.6.1.48). Catalysed by 4-aminobutyrate aminotransferase / (S)-3-amino-2-methylpropionate transaminase / 5-aminovalerate transaminase: BSZ05_11220, BSZ05_19110.
Step 5: 5-Oxopentanoate <=> Glutarate. 5-Oxopentanoate + NAD+ + H2O <=> Glutarate + NADH + H+ (R02401, EC 1.2.1.20). Catalysed by succinate-semialdehyde dehydrogenase / glutarate-semialdehyde dehydrogenase: gabD (BSZ05_11225), gabD (BSZ05_19105).
Step 6: Glutarate + 2-Oxoglutarate => (S)-2-Hydroxyglutarate + Succinate. Reaction R12216. No gene is listed for this step.
Step 7: (S)-2-Hydroxyglutarate => 2-Oxoglutarate. (S)-2-Hydroxyglutarate + Quinone <=> 2-Oxoglutarate + Hydroquinone (R12217, EC 1.1.5.13). Catalysed by (S)-2-hydroxyglutarate dehydrogenase: BSZ05_19780.

## Further reactions
* Crotonoyl-CoA => (S)-3-Hydroxybutanoyl-CoA. (S)-3-Hydroxybutanoyl-CoA <=> Crotonoyl-CoA + H2O (R03026, EC 4.2.1.17). Catalysed by 3-hydroxyacyl-CoA dehydrogenase / enoyl-CoA hydratase / 3-hydroxybutyryl-CoA epimerase: BSZ05_01580; 3-hydroxyacyl-CoA dehydrogenase / enoyl-CoA hydratase / 3-hydroxybutyryl-CoA epimerase / enoyl-CoA isomerase: BSZ05_06430.
* (S)-3-Hydroxybutanoyl-CoA <=> Acetoacetyl-CoA. (S)-3-Hydroxybutanoyl-CoA + NAD+ <=> Acetoacetyl-CoA + NADH + H+ (R01975, EC 1.1.1.35). Catalysed by 3-hydroxyacyl-CoA dehydrogenase / enoyl-CoA hydratase / 3-hydroxybutyryl-CoA epimerase: BSZ05_01580; 3-hydroxyacyl-CoA dehydrogenase / enoyl-CoA hydratase / 3-hydroxybutyryl-CoA epimerase / enoyl-CoA isomerase: BSZ05_06430.
* Acetoacetyl-CoA => Acetyl-CoA. 2 Acetyl-CoA <=> CoA + Acetoacetyl-CoA (R00238, EC 2.3.1.9). Catalysed by acetyl-CoA C-acetyltransferase: BSZ05_13585, BSZ05_14160, BSZ05_21775.
* L-Lysine <=> D-Lysine (R00460, EC 5.1.1.10). Catalysed by amino-acid racemase: BSZ05_20680.
* (R)-2-Hydroxyglutarate <=> 2-Oxoglutarate (R13036, EC 1.1.-.-). Catalysed by (R)-2-hydroxyglutarate dehydrogenase: BSZ05_15795.
* [Dihydrolipoyllysine-residue succinyltransferase] S-glutaryldihydrolipoyllysine => Glutaryl-CoA. Glutaryl-CoA + Enzyme N6-(dihydrolipoyl)lysine <=> CoA + [Dihydrolipoyllysine-residue succinyltransferase] S-glutaryldihydrolipoyllysine (R02571, EC 2.3.1.61). Catalysed by 2-oxoglutarate dehydrogenase E2 component (dihydrolipoamide succinyltransferase): BSZ05_10300.
* Enzyme N6-(dihydrolipoyl)lysine => Enzyme N6-(lipoyl)lysine. Enzyme N6-(dihydrolipoyl)lysine + NAD+ <=> Enzyme N6-(lipoyl)lysine + NADH + H+ (R07618, EC 1.8.1.4). Catalysed by dihydrolipoyl dehydrogenase: BSZ05_04125, BSZ05_17780.
* Acetoacetate + Butanoyl-CoA => Acetoacetyl-CoA. Butanoyl-CoA + Acetoacetate <=> Butanoic acid + Acetoacetyl-CoA (R01365, EC 2.8.3.9). Catalysed by acetate CoA/acetoacetate CoA-transferase alpha subunit: BSZ05_13580; acetate CoA/acetoacetate CoA-transferase beta subunit: BSZ05_13575.

Name of this pathway: Lysine degradation - Vibrio mediterranei
KEGG pathway vsh00310
Class: Metabolism > Amino acid metabolism
